Alanine, aspartate and glutamate metabolism - Enterococcus raffinosus
KEGG pathway eraf00250
Organism: Enterococcus raffinosus (Prokaryotes > Bacteria > Bacilli > Enterococcus)
Genes are placed on KEGG's reference pathway by orthology. The organism may not use every step.
Class: Metabolism > Amino acid metabolism

GABA (gamma-Aminobutyrate) shunt (module M00027, partly present)
1) L-Glutamate => 4-Aminobutanoate. L-Glutamate <=> 4-Aminobutanoate + CO2 (R00261, EC 4.1.1.15). Catalysed by glutamate decarboxylase: J9537_02910, J9537_13460, J9537_19090.
2) 4-Aminobutanoate <=> Succinate semialdehyde. Reaction R01648 or R10178. No gene is listed for this step.
3) Succinate semialdehyde => Succinate. Succinate semialdehyde + NAD+ + H2O <=> Succinate + NADH + H+ (R00713, EC 1.2.1.16). Catalysed by succinate-semialdehyde dehydrogenase / glutarate-semialdehyde dehydrogenase: J9537_12350. Alternatively: Succinate semialdehyde + NADP+ + H2O <=> Succinate + NADPH + H+ (R00714, EC 1.2.1.16, 1.2.1.79). Catalysed by succinate-semialdehyde dehydrogenase / glutarate-semialdehyde dehydrogenase: J9537_12350.

Further reactions
- L-Glutamate <=> Ammonia + 2-Oxoglutarate. L-Glutamate + NADP+ + H2O <=> 2-Oxoglutarate + Ammonia + NADPH + H+ (R00248, EC 1.4.1.13, 1.4.1.4). Catalysed by glutamate dehydrogenase (NADP+): gdhA (J9537_08900); glutamate synthase (NADPH) large chain: gltB (J9537_10230); glutamate synthase (NADPH) small chain: gltA (J9537_08005), J9537_10225.
- L-Glutamine + 2-Oxoglutarate => L-Glutamate. 2 L-Glutamate + NADP+ <=> L-Glutamine + 2-Oxoglutarate + NADPH + H+ (R00114, EC 1.4.1.13). Catalysed by glutamate synthase (NADPH) large chain: gltB; glutamate synthase (NADPH) small chain: gltA, J9537_10225.
- L-Glutamate => L-Glutamine. ATP + L-Glutamate + Ammonia <=> ADP + Orthophosphate + L-Glutamine (R00253, EC 6.3.1.2). Catalysed by glutamine synthetase: glnA (J9537_05785).
- L-Glutamine => Ammonia + L-Glutamate. L-Glutamine + H2O <=> L-Glutamate + Ammonia (R00256, EC 3.5.1.2, 6.3.5.5). Catalysed by glutaminase: glsA (J9537_16810); carbamoyl-phosphate synthase large subunit: carB (J9537_07660); carbamoyl-phosphate synthase small subunit: J9537_07655; phosphoribosylformylglycinamidine synthase subunit PurQ / glutaminase: purQ (J9537_08200).
- L-Glutamine => Carbamoyl phosphate. 2 ATP + L-Glutamine + HCO3- + H2O <=> 2 ADP + Orthophosphate + L-Glutamate + Carbamoyl phosphate (R00575, EC 6.3.5.5). Catalysed by carbamoyl-phosphate synthase large subunit: carB; carbamoyl-phosphate synthase small subunit: J9537_07655.
- L-Glutamine => D-Glucosamine 6-phosphate. L-Glutamine + D-Fructose 6-phosphate <=> L-Glutamate + D-Glucosamine 6-phosphate (R00768, EC 2.6.1.16). Catalysed by glutamine---fructose-6-phosphate transaminase (isomerizing): glmS (J9537_08520).
- L-Glutamine => 5-Phosphoribosylamine. 5-Phosphoribosylamine + Diphosphate + L-Glutamate <=> L-Glutamine + 5-Phospho-alpha-D-ribose 1-diphosphate + H2O (R01072, EC 2.4.2.14). Catalysed by amidophosphoribosyltransferase: J9537_08190.
- Pyruvate => L-Alanine. L-Alanine + NAD+ + H2O <=> Pyruvate + Ammonia + NADH + H+ (R00396, EC 1.4.1.1). Catalysed by alanine dehydrogenase: ald (J9537_08255), ald (J9537_14940).
- L-Aspartate => L-Alanine. L-Aspartate <=> L-Alanine + CO2 (R00397, EC 4.1.1.12). Catalysed by aspartate 4-decarboxylase: aspD (J9537_19820).
- L-Asparagine => L-Aspartate. L-Asparagine + H2O <=> L-Aspartate + Ammonia (R00485, EC 3.5.1.1). Catalysed by L-asparaginase: J9537_03240.
- L-Aspartate <=> D-Aspartate (R00491, EC 5.1.1.13). Catalysed by aspartate racemase: J9537_08565.
- L-Aspartate <=> L-Asparagine. ATP + L-Aspartate + L-Glutamine + H2O <=> AMP + Diphosphate + L-Asparagine + L-Glutamate (R00578, EC 6.3.5.4). Catalysed by asparagine synthase (glutamine-hydrolysing): asnB (J9537_07845).
- L-Asparagine => 2-Oxosuccinamate. L-Asparagine + 2-Oxo acid <=> 2-Oxosuccinamate + L-Amino acid (R01346, EC 2.6.1.14). Catalysed by asparagine---oxo-acid transaminase: J9537_11385.
- L-Aspartate => N6-(1,2-Dicarboxyethyl)-AMP. GTP + IMP + L-Aspartate <=> GDP + Orthophosphate + N6-(1,2-Dicarboxyethyl)-AMP (R01135, EC 6.3.4.4). Catalysed by adenylosuccinate synthase: J9537_00065.
- N6-(1,2-Dicarboxyethyl)-AMP => Fumarate. N6-(1,2-Dicarboxyethyl)-AMP <=> Fumarate + AMP (R01083, EC 4.3.2.2). Catalysed by adenylosuccinate lyase: purB (J9537_08220).
- L-Aspartate => N-Carbamoyl-L-aspartate. Carbamoyl phosphate + L-Aspartate <=> Orthophosphate + N-Carbamoyl-L-aspartate (R01397, EC 2.1.3.2). Catalysed by aspartate carbamoyltransferase catalytic subunit: J9537_07645.
- L-Aspartate => N-(L-Arginino)succinate. ATP + L-Citrulline + L-Aspartate <=> AMP + Diphosphate + N-(L-Arginino)succinate (R01954, EC 6.3.4.5). Catalysed by argininosuccinate synthase: J9537_14460.
- N-(L-Arginino)succinate => Fumarate. N-(L-Arginino)succinate <=> Fumarate + L-Arginine (R01086, EC 4.3.2.1). Catalysed by argininosuccinate lyase: argH (J9537_14465).
